TCA cycle in Corynebacterium xerosis NBRC 16721
Subsystem of EMBL GEMs Corynebacterium xerosis NBRC 16721, a genome-scale metabolic model of Corynebacterium xerosis NBRC 16721. It holds 3 reactions and 3 genes.
The model file names no subsystems; reactions are grouped by the subsystem or pathway that their identifiers have in BiGG, VMH, KEGG or MetaCyc, so a group may be only a fragment of its pathway.

- ATP + Bicarbonate + Pyruvate → ADP + H+ + Oxaloacetate + Phosphate in the cytosol. Pyruvate carboxylase (EC 6.4.1.1), encoded by CX1_RS09790 [WP_046649443_1] or WP_082719261.1.
- NAD+ + Dihydrolipoamide → H+ + NADH + Lipoamide in the cytosol. Pyruvate dehydrogenase (dihydrolipoamide dehydrogenase) reversible (EC 1.8.1.4), encoded by lpdA [WP_046651021_1].
- 2-Oxoglutarate + H+ + Lipoamide ⇌ CO2 + S Succinyldihydrolipoamide in the cytosol. Oxoglutarate dehydrogenase (lipoamide) (EC 1.2.4.2), no gene assigned.